L-tryptophan biosynthesis in Bacteroides helcogenes P 36-108

Class: Amino-acid biosynthesis. Proteins placed by automatic annotation (unreviewed entries).

Sub-pathway: L-tryptophan from chorismate
Step 2 of 5: anthranilate phosphoribosyltransferase (EC 2.4.2.18). Genes: trpD (Bache_2061, E6SQU9)
  N-(5-phospho-beta-D-ribosyl)anthranilate + diphosphate = 5-phospho-alpha-D-ribose 1-diphosphate + anthranilate [RHEA:11768]
Step 3 of 5: phosphoribosylanthranilate isomerase (EC 5.3.1.24). Genes: trpF (Bache_2059, E6SQU7)
  N-(5-phospho-beta-D-ribosyl)anthranilate = 1-(2-carboxyphenylamino)-1-deoxy-D-ribulose 5-phosphate [RHEA:21540]
Step 4 of 5: indole-3-glycerol-phosphate synthase (EC 4.1.1.48). Genes: Bache_2060 (E6SQU8)
  1-(2-carboxyphenylamino)-1-deoxy-D-ribulose 5-phosphate + H(+) = (1S,2R)-1-C-(indol-3-yl)glycerol 3-phosphate + CO2 + H2O [RHEA:23476]
Step 5 of 5: tryptophan synthase (EC 4.2.1.20). Genes: Bache_1768 (E6SNK4), trpA (Bache_2058, E6SQU6), trpB (Bache_2064, E6SQV2)
  (1S,2R)-1-C-(indol-3-yl)glycerol 3-phosphate + L-serine = D-glyceraldehyde 3-phosphate + L-tryptophan + H2O [RHEA:10532]
